Heme A biosynthesis in Microvirga lupini

Class: Porphyrin-containing compound metabolism. Proteins placed by automatic annotation (unreviewed entries).

Sub-pathway: heme A from heme O
Step 1 of 1: heme a synthase (EC 1.17.99.9). Genes: ctaA (FHR70_002440, A0A7W4VLH7)
  Fe(II)-heme o + 2 A + H2O = Fe(II)-heme a + 2 AH2 [RHEA:63388]
